Organism: Chitinophaga oryziterrae. Proteins placed by automatic annotation (unreviewed entries).

Member: dTDP-4-dehydrorhamnose 3,5-epimerase (EC 5.1.3.13). Genes: rfbC (GO495_07985, A0A6N8J8G0), rfbC (GO495_16350, A0A6N8JA46)
  dTDP-4-dehydro-6-deoxy-alpha-D-glucose = dTDP-4-dehydro-beta-L-rhamnose [RHEA:16969]
Member: dTDP-4-dehydrorhamnose reductase (EC 1.1.1.133). Genes: rfbD (GO495_07980, A0A6N8J7H7), GO495_11895 (A0A6N8J9V5)
  dTDP-beta-L-rhamnose + NADP(+) = dTDP-4-dehydro-beta-L-rhamnose + NADPH + H(+) [RHEA:21796]

Pathway: dTDP-L-rhamnose biosynthesis (carbohydrate biosynthesis) in Chitinophaga oryziterrae.
